Escherichia coli O157:H7 DEC5D
==============================

Carbohydrate-active enzymes of this genome, by CAZy family (locus or protein name [GenBank protein]).
Taxonomy ID: 83334
Lineage: cellular organisms; Bacteria; Pseudomonadati; Pseudomonadota; Gammaproteobacteria; Enterobacterales; Enterobacteriaceae; Escherichia; Escherichia coli
Glycoside Hydrolases (GH) in 52 proteins; GlycosylTransferases (GT) in 44 proteins; Carbohydrate Esterases (CE) in 5 proteins; Carbohydrate-Binding Modules (CBM) in 8 proteins

GH1
  E3157_04980 [QKB26871.1]
  E3157_05925 [QKB27041.1]
GH2
  E3157_03765 (EbgA) [QKB26665.1]
  E3157_11940 (UidA) [QKB28109.1]
  E3157_19415 [QKB29464.1]
GH3
  E3157_08800 (BglX) [QKB27561.1]
  E3157_14770 (NagZ) [QKB28612.1]
GH4
  E3157_00325 [QKB26022.1]
  E3157_11340 [QKB27996.1]
  E3157_23115 (MelA) [QKB30118.1]
GH8
  E3157_01415 (BcsZ) [QKB26223.1]
GH13
  E3157_13475 (fragment) [QKB28390.1]
  E3157_22480 (TreC) [QKB30003.1]
  E3157_01180 (MalS) [QKB26178.1]
  E3157_10340 (AmyA) [QKB27816.1]
  E3157_13470 (fragment) [QKB28389.1]
GH23
  E3157_14440 (EmtA) [QKB28549.1]
  E3157_21735 (SltY) [QKB29873.1]
  E3157_04635 (MltC) [QKB30566.1]
  E3157_06705 (MltF) [QKB27171.1]
GH23+CBM50+CBM50
  E3157_20620 (MltD) [QKB29671.1]
GH24
  E3157_16765 [QKB28984.1]
  E3157_12305 [QKB28173.1]
  E3157_23670 [QKB30220.1]
  E3157_09925 [QKB27745.1]
  E3157_13910 [QKB28460.1]
  E3157_20100 [QKB29583.1]
GH25
  E3157_08980 [QKB27590.1]
GH31
  E3157_00745 (YicI) [QKB26096.1]
  E3157_24795 (YihQ) [QKB30417.1]
GH32
  E3157_07660 [QKB27349.1]
GH37
  E3157_14390 (TreA) [QKB28539.1]
  E3157_01475 (TreF) [QKB26235.1]
GH63
  E3157_03745 [QKB26661.1]
GH65
  E3157_13435 (YcjT) [QKB28382.1]
GH73
  E3157_14900 (FlgJ) [QKB28638.1]
GH77
  E3157_02195 (MalQ) [QKB26371.1]
GH102
  E3157_05425 (MltA) [QKB26949.1]
GH103
  E3157_06000 [QKB27056.1]
GH104
  E3157_18270 [QKB29248.1]
GH127
  E3157_01150 [QKB26173.1]
GH186
  E3157_15060 (MdoG) [QKB30670.1]
  E3157_13110 [QKB28321.1]
GHnc
  E3157_25540 [QKB30761.1]
  E3157_00540 (EtgA) [QKB26060.1]
  E3157_01185 [QKB26179.1]
  E3157_06230 [QKB27095.1]
  E3157_14820 (YceG) [QKB28622.1]
GT2
  E3157_09230 (WcaA) [QKB27636.1]
  E3157_09365 [QKB27662.1]
  E3157_01405 (BcsA) [QKB26221.1]
  E3157_01820 [QKB26299.1]
  E3157_09250 (WcaE) [QKB27640.1]
  E3157_09370 [QKB27663.1]
  E3157_00940 (WaaH) [QKB26134.1]
  E3157_08175 (ArnC) [QKB27446.1]
  E3157_15295 (PgaC) [QKB28712.1]
  E3157_15055 (MdoH) [QKB28668.1]
GT4
  E3157_09275 (WcaI) [QKB27644.1]
  E3157_00900 [QKB26126.1]
  E3157_09305 (WcaL) [QKB27650.1]
  E3157_09325 [QKB27654.1]
  E3157_00875 [QKB26121.1]
GT5
  E3157_02115 (GlgA) [QKB26356.1]
GT8
  E3157_00895 [QKB26125.1]
  E3157_00885 (WaaO) [QKB26123.1]
GT9
  E3157_00910 (RfaC) [QKB26128.1]
  E3157_00870 (RfaQ) [QKB26120.1]
  E3157_00915 (RfaF) [QKB26129.1]
GT11
  E3157_09350 [QKB27659.1]
GT19
  E3157_20770 (LpxB) [QKB29695.1]
GT20
  E3157_10505 (OtsA) [QKB27844.1]
GT26
  E3157_25230 (RffM) [QKB30491.1]
GT28
  E3157_21215 (MurG) [QKB29779.1]
GT30
  E3157_00865 [QKB26119.1]
GT35
  E3157_02190 (MalP) [QKB26370.1]
  E3157_02120 [QKB26357.1]
GT51
  E3157_06900 (PbpC) [QKB27209.1]
  E3157_03105 (MtgA) [QKB26541.1]
  E3157_02295 (MrcA) [QKB26391.1]
  E3157_20930 (MrcB) [QKB29725.1]
GT56
  E3157_25240 (RffT) [QKB30493.1]
GT83
  E3157_08160 (ArnT) [QKB27443.1]
GT119
  E3157_17690 (MrdB) [QKB29141.1]
  E3157_21220 (FtsW) [QKB29780.1]
GT120
  E3157_25235 (WzyE) [QKB30492.1]
GT121
  E3157_00905 (RfaL) [QKB26127.1]
GTnc
  E3157_09240 (WcaC) [QKB27638.1]
  E3157_18070 (NrfB) [QKB29211.1]
  E3157_16640 (Nleb2) [QKB28962.1]
  E3157_19945 [QKB29557.1]
  E3157_04540 (NleB) [QKB26798.1]
CE4+GH153
  E3157_15290 (PgaB) [QKB28711.1]
CE8
  E3157_16955 [QKB29017.1]
CE9
  E3157_03475 (NagA) [QKB26609.1]
  E3157_17500 (NagA) [QKB29112.1]
CE11
  E3157_21185 (LpxC) [QKB29773.1]
CBM34+GH13
  E3157_19135 (MalZ) [QKB29411.1]
CBM48+GH13
  E3157_02100 (GlgB) [QKB26353.1]
  E3157_02105 (GlgX) [QKB26354.1]
CBM50
  E3157_05165 [QKB26905.1]
  E3157_06195 (KbP) [QKB27089.1]
  E3157_10700 (MepM) [QKB27878.1]
  E3157_05805 (NlpD) [QKB27019.1]